MapMan bin: Protein homeostasis > ubiquitin-proteasome system > N-degron pathways > Arg/N-degron pathway > N-terminal modification > Nt-asparagine amidase (NTAN)
Species: Solanum tuberosum
Database: MapMan bin assignment (PLAZA 5.0)
Identifier: 19.2.1.2.1.4
Parent bin: Protein homeostasis > ubiquitin-proteasome system > N-degron pathways > Arg/N-degron pathway > N-terminal modification

Genes assigned to this bin (1):
- LOC102599742 (protein N-terminal asparagine amidohydrolase)
